A KEGG organism pathway
Organism: Geothrix oryzae (Prokaryotes > Bacteria > Acidobacteriota > Geothrix)
Projected from a reference pathway through KEGG orthologs, so not all of it need apply to this organism.
Only part of this genome's gene assignments is listed here.

[Reaction sequence 1]
1. Propanoyl-CoA => (S)-Methylmalonyl-CoA. ATP + Propanoyl-CoA + HCO3- <=> ADP + Orthophosphate + (S)-Methylmalonyl-CoA (R01859, EC 6.4.1.3). Catalysed by acetyl-CoA/propionyl-CoA carboxylase carboxyl transferase subunit: GETHOR_00440.
2. (S)-Methylmalonyl-CoA <=> (R)-Methylmalonyl-CoA. (R)-Methylmalonyl-CoA <=> (S)-Methylmalonyl-CoA (R02765, EC 5.1.99.1). Catalysed by methylmalonyl-CoA/ethylmalonyl-CoA epimerase: mceE (GETHOR_23750).
3. (R)-Methylmalonyl-CoA <=> Succinyl-CoA (R00833, EC 5.4.99.2). Catalysed by methylmalonyl-CoA mutase, N-terminal domain: GETHOR_17690; methylmalonyl-CoA mutase, C-terminal domain: GETHOR_18300.

[Further reactions]
* Propanoyl-CoA <=> Propenoyl-CoA. Electron-transferring flavoprotein + Propanoyl-CoA <=> Reduced electron-transferring flavoprotein + Propenoyl-CoA (R04432, EC 1.3.8.1). Catalysed by butyryl-CoA dehydrogenase: GETHOR_01230.
* (Z)-But-2-ene-1,2,3-tricarboxylate <=> (2S,3R)-3-Hydroxybutane-1,2,3-tricarboxylate. (2S,3R)-3-Hydroxybutane-1,2,3-tricarboxylate <=> (Z)-But-2-ene-1,2,3-tricarboxylate + H2O (R04425, EC 4.2.1.99). Catalysed by aconitate hydratase 2 / 2-methylisocitrate dehydratase: acnB (GETHOR_07570); aconitate hydratase A / 2-methylisocitrate dehydratase: acn (GETHOR_01660).
* (2S,3R)-3-Hydroxybutane-1,2,3-tricarboxylate <=> Succinate. (2S,3R)-3-Hydroxybutane-1,2,3-tricarboxylate <=> Pyruvate + Succinate (R00409, EC 4.1.3.30). Catalysed by isocitrate/methylisocitrate lyase: GETHOR_25940.
* Propanoyl-CoA <=> Propionyladenylate. Propionyladenylate + CoA <=> AMP + Propanoyl-CoA (R00926, EC 6.2.1.1). Catalysed by acetyl-CoA synthetase: GETHOR_07690, GETHOR_12030, acsA2 (GETHOR_27140).
* Propionyladenylate <=> Propanoate. ATP + Propanoate <=> Diphosphate + Propionyladenylate (R01354, EC 6.2.1.1). Catalysed by acetyl-CoA synthetase: GETHOR_07690, GETHOR_12030, acsA2.
* Propanoyl phosphate <=> Propanoyl-CoA. Propanoyl-CoA + Orthophosphate <=> Propanoyl phosphate + CoA (R00921, EC 2.3.1.8). Catalysed by phosphate acetyltransferase: pta (GETHOR_15960).
* Thiamin diphosphate + 2-Oxobutanoate => 2-(alpha-Hydroxypropyl)thiamine diphosphate. 2-Oxobutanoate + Thiamin diphosphate <=> 2-(alpha-Hydroxypropyl)thiamine diphosphate + CO2 (R10996, EC 1.2.4.4). Catalysed by 2-oxoisovalerate dehydrogenase E1 component: GETHOR_06660, GETHOR_09210.
* 2-(alpha-Hydroxypropyl)thiamine diphosphate + Enzyme N6-(lipoyl)lysine <=> Enzyme N6-(S-propyldihydrolipoyl)lysine + Thiamin diphosphate (R10997, EC 1.2.4.4). Catalysed by 2-oxoisovalerate dehydrogenase E1 component: GETHOR_06660, GETHOR_09210.
* Enzyme N6-(dihydrolipoyl)lysine => Enzyme N6-(lipoyl)lysine. Enzyme N6-(dihydrolipoyl)lysine + NAD+ <=> Enzyme N6-(lipoyl)lysine + NADH + H+ (R07618, EC 1.8.1.4). Catalysed by dihydrolipoyl dehydrogenase: GETHOR_27030.
* Propanoate <=> Propanoyl phosphate. ATP + Propanoate <=> ADP + Propanoyl phosphate (R01353, EC 2.7.2.1). Catalysed by acetate kinase: ackA (GETHOR_12830).
* Acetyl-CoA => Malonyl-CoA. ATP + Acetyl-CoA + HCO3- <=> ADP + Orthophosphate + Malonyl-CoA (R00742, EC 6.4.1.2). Catalysed by acetyl-CoA carboxylase, biotin carboxylase subunit: accC (GETHOR_07530), GETHOR_16410; acetyl-CoA carboxylase carboxyl transferase subunit alpha: accA (GETHOR_17610); acetyl-CoA carboxylase carboxyl transferase subunit beta: accD (GETHOR_00840); acetyl-CoA carboxylase biotin carboxyl carrier protein: accB_1 (GETHOR_07230), accB_2 (GETHOR_07540); acetyl-CoA/propionyl-CoA carboxylase carboxyl transferase subunit: GETHOR_00440.
* Succinate <=> Succinyl-CoA. ATP + Succinate + CoA <=> ADP + Orthophosphate + Succinyl-CoA (R00405, EC 6.2.1.5). Catalysed by succinyl-CoA synthetase alpha subunit: sucD (GETHOR_14300); succinyl-CoA synthetase beta subunit: sucC (GETHOR_14290).

This pathway is Propanoate metabolism - Geothrix oryzae.
KEGG pathway gex00640
Class: Metabolism > Carbohydrate metabolism
